Organism: Fusarium mangiferae. Proteins placed by automatic annotation (unreviewed entries).

Other members. Genes: FMAN_07947 (A0A1L7TT36)

Pathway: UMP biosynthesis via salvage pathway (pyrimidine metabolism) in Fusarium mangiferae.
